Cell cycle - Caulobacter - Brevundimonas staleyi
KEGG pathway bsta04112
Organism: Brevundimonas staleyi (Prokaryotes > Bacteria > Alphaproteobacteria > Brevundimonas)
Genes are placed on KEGG's reference pathway by orthology. The organism may not use every step.
Class: Cellular Processes > Cell growth and death

[Interactions and regulation (reference wiring, genes placed by orthology)]
ACETK8_04965 [pleC] activates ACETK8_16350 [pleD] by phosphorylation.
ACETK8_04965 [pleC] inhibits ACETK8_16355 [divK] by dephosphorylation.
ACETK8_04965 [pleC] binds ACETK8_06060 [divJ].
ACETK8_16355 [divK] inhibits cckA.
cckA activates chpT by phosphorylation.
chpT activates ctrA by phosphorylation.
chpT inhibits cpdR by phosphorylation.
ctrA induces expression of ACETK8_16355 [divK], hfaA, hfaB, ACETK8_16490 [ftsQ], ftsZ, ftsA, ACETK8_16570 [ftsW], murG, ACETK8_16510 [ccrM], ACETK8_01790 [flp]/ACETK8_19730 [flp] and ACETK8_16350 [pleD].
ACETK8_06060 [divJ] activates ACETK8_16355 [divK] and ACETK8_16350 [pleD] by phosphorylation.
dnaA induces expression of ACETK8_07675 [dnaB].
lon inhibits ACETK8_16510 [ccrM].
The complex of ACETK8_14185 [clpP] + clpX inhibits ctrA.
The complex of ACETK8_14185 [clpP] + clpX inhibits cpdR.

[Genes]
lon (ACETK8_14150): (GenBank) endopeptidase La [K01338; EC 3.4.21.53]
ACETK8_14185: ATP-dependent Clp protease proteolytic subunit [K01358; EC 3.4.21.92]
dnaA (ACETK8_00040): (GenBank) chromosomal replication initiator protein DnaA [K02313]
ACETK8_07675: replicative DNA helicase [K02314; EC 5.6.2.3]
ACETK8_16350: PleD family two-component system response regulator [K02488; EC 2.7.7.65]
murG (ACETK8_16565): (GenBank) undecaprenyldiphospho-muramoylpentapeptide beta-N-acetylglucosaminyltransferase [K02563; EC 2.4.1.227]
ACETK8_01790: Flp family type IVb pilin [K02651]
ACETK8_19730: Flp family type IVb pilin [K02651]
ftsZ (ACETK8_16475): (GenBank) cell division protein FtsZ [K03531]
clpX (ACETK8_14160): (GenBank) ATP-dependent Clp protease ATP-binding subunit ClpX [K03544]
ACETK8_16570: putative peptidoglycan glycosyltransferase FtsW [K03588; EC 2.4.99.28]
ACETK8_16490: cell division protein FtsQ/DivIB [K03589]
ftsA (ACETK8_16485): (GenBank) cell division protein FtsA [K03590]
ACETK8_04965: ATP-binding protein [K07716; EC 2.7.13.3]
ACETK8_06060: sensor histidine kinase [K11357; EC 2.7.13.3]
ACETK8_16355: response regulator [K11443]
ACETK8_11630: RIP metalloprotease [K11749; EC 3.4.24.-]
ACETK8_16510: site-specific DNA-methyltransferase [K13581; EC 2.1.1.72]
ctrA (ACETK8_06080): (GenBank) response regulator transcription factor CtrA [K13584]
hfaA (ACETK8_06720): holdfast attachment protein HfaA [K13585]
hfaB (ACETK8_06715): holdfast attachment protein HfaB [K13586]
cckA (ACETK8_05850): (GenBank) cell cycle histidine kinase CckA [K13587; EC 2.7.13.3]
chpT (ACETK8_05975): (GenBank) histidine phosphotransferase ChpT [K13588]
cpdR (ACETK8_04090): (GenBank) cell cycle two-component system response regulator CpdR [K13589]
ACETK8_11230: diguanylate cyclase domain-containing protein [K13591]
